Organism: Schrenkiella parvula
Source: MapMan bin assignment (PLAZA 5.0)

Classical (10):
Sp1g29960, Sp2g27370, Sp2g28470, Sp4g11260, Sp4g29850, Sp6g08510, Sp6g22190, Sp6g25650, Sp6g33020, Sp7g35760

Subgroup 2 (2):
Sp7g35110, Sp4g02190

Fasciclin-type (19):
Sp1g02730 Sp2g08970 Sp7g01010 Sp3g09930 Sp6g39550 Sp3g23390 Sp6g35950 Sp3g10810 Sp4g27500 Sp7g08820 Sp4g18120 Sp3g10800 Sp5g02350 Sp5g09920 Sp6g36460 Sp6g22070 Sp4g03470 Sp6g17640 Sp3g33750

Xylogen-type (14):
Sp1g02110, Sp1g30630, Sp1g40920, Sp2g27150, Sp3g20370, Sp4g09870, Sp4g26360, Sp4g26370, Sp4g30080, Sp5g04330, Sp5g17510, Sp6g09220, Sp6g33960, Sp7g12950

Glycosylation (9):
Sp7g29910, Sp5g14090, Sp6g15490, Sp5g29920, Sp1g21650, SpUn0103_0030, Sp2g25800, Sp4g04390, Sp7g19140

MapMan bin: Cell wall organisation > cell wall proteins > hydroxyproline-rich glycoprotein activities > arabinogalactan-protein activities
Identifier: 21.4.1.1
Parent bin: Cell wall organisation > cell wall proteins > hydroxyproline-rich glycoprotein activities
Child terms with annotated genes: Cell wall organisation > cell wall proteins > hydroxyproline-rich glycoprotein activities > arabinogalactan-protein activities > classical arabinogalactan protein (10); Cell wall organisation > cell wall proteins > hydroxyproline-rich glycoprotein activities > arabinogalactan-protein activities > lysine-rich arabinogalactan protein (2); Cell wall organisation > cell wall proteins > hydroxyproline-rich glycoprotein activities > arabinogalactan-protein activities > Fasciclin-type arabinogalactan protein (FLA) (19); Cell wall organisation > cell wall proteins > hydroxyproline-rich glycoprotein activities > arabinogalactan-protein activities > Xylogen-type arabinogalactan protein (XYP/XYLP) (14); Cell wall organisation > cell wall proteins > hydroxyproline-rich glycoprotein activities > arabinogalactan-protein activities > arabinogalactan protein glycosylation (9)
